IMP biosynthesis via salvage pathway in Ostreococcus lucimarinus CCE9901

Class: Purine metabolism. Proteins placed by automatic annotation (unreviewed entries).

Other members. Genes: OSTLU_35795 (A4RTJ6)
